Organism: Streptosporangium becharense. Proteins placed by automatic annotation (unreviewed entries).

Sub-pathway: alpha-ribazole from 5,6-dimethylbenzimidazole
Step 1 of 2: nicotinate-nucleotide--dimethylbenzimidazole phosphoribosyltransferase (EC 2.4.2.21). Genes: cobT (F4562_005035, A0A7W9IJL3)
  5,6-dimethylbenzimidazole + nicotinate beta-D-ribonucleotide = alpha-ribazole 5'-phosphate + nicotinate + H(+) [RHEA:11196]

Pathway: alpha-ribazole biosynthesis (nucleoside biosynthesis) in Streptosporangium becharense.
